Fatty acid biosynthesis - Streptomyces vinaceusdrappus
KEGG pathway svq00061
Organism: Streptomyces vinaceusdrappus (Prokaryotes > Bacteria > Actinomycetota > Streptomyces)
Projected from a reference pathway through KEGG orthologs, so not all of it need apply to this organism.
Only part of this genome's gene assignments is listed here.
Class: Metabolism > Lipid metabolism

[Reactions]
  Acetoacetyl-[acp] <=> (3R)-3-Hydroxybutanoyl-[acyl-carrier protein]. (3R)-3-Hydroxybutanoyl-[acyl-carrier protein] + NADP+ <=> Acetoacetyl-[acp] + NADPH + H+ (R04533, EC 1.1.1.100). Catalysed by 3-oxoacyl-[acyl-carrier protein] reductase: N6Q81_20930.
  3-Oxohexanoyl-[acp] <=> (3R)-3-Hydroxyhexanoyl-[acyl-carrier protein]. (3R)-3-Hydroxyhexanoyl-[acyl-carrier protein] + NADP+ <=> 3-Oxohexanoyl-[acp] + NADPH + H+ (R04953, EC 1.1.1.100). Catalysed by 3-oxoacyl-[acyl-carrier protein] reductase: N6Q81_20930.
  3-Oxooctanoyl-[acp] <=> (3R)-3-Hydroxyoctanoyl-[acyl-carrier protein]. (3R)-3-Hydroxyoctanoyl-[acyl-carrier protein] + NADP+ <=> 3-Oxooctanoyl-[acp] + NADPH + H+ (R04536, EC 1.1.1.100). Catalysed by 3-oxoacyl-[acyl-carrier protein] reductase: N6Q81_20930.
  3-Oxodecanoyl-[acp] <=> (3R)-3-Hydroxydecanoyl-[acyl-carrier protein]. (3R)-3-Hydroxydecanoyl-[acyl-carrier protein] + NADP+ <=> 3-Oxodecanoyl-[acp] + NADPH (R04534, EC 1.1.1.100). Catalysed by 3-oxoacyl-[acyl-carrier protein] reductase: N6Q81_20930.
  3-Oxododecanoyl-[acp] <=> (3R)-3-Hydroxydodecanoyl-[acyl-carrier protein]. (3R)-3-Hydroxydodecanoyl-[acyl-carrier protein] + NADP+ <=> 3-Oxododecanoyl-[acp] + NADPH + H+ (R04964, EC 1.1.1.100). Catalysed by 3-oxoacyl-[acyl-carrier protein] reductase: N6Q81_20930.
  3-Oxotetradecanoyl-[acp] <=> (3R)-3-Hydroxytetradecanoyl-[acyl-carrier protein]. (3R)-3-Hydroxytetradecanoyl-[acyl-carrier protein] + NADP+ <=> 3-Oxotetradecanoyl-[acp] + NADPH + H+ (R04566, EC 1.1.1.100). Catalysed by 3-oxoacyl-[acyl-carrier protein] reductase: N6Q81_20930.
  3-Oxohexadecanoyl-[acp] <=> (3R)-3-Hydroxypalmitoyl-[acyl-carrier protein]. (3R)-3-Hydroxypalmitoyl-[acyl-carrier protein] + NADP+ <=> 3-Oxohexadecanoyl-[acp] + NADPH + H+ (R04543, EC 1.1.1.100). Catalysed by 3-oxoacyl-[acyl-carrier protein] reductase: N6Q81_20930.
  Hexadecanoic acid => Palmitoyl-CoA. ATP + Hexadecanoic acid + CoA <=> AMP + Palmitoyl-CoA + Diphosphate (R01280, EC 6.2.1.3). Catalysed by long-chain-fatty-acid---CoA ligase: N6Q81_20170, N6Q81_29810.
  3-Oxoacyl-[acyl-carrier protein] <=> (3R)-3-Hydroxyacyl-[acyl-carrier protein]. (3R)-3-Hydroxyacyl-[acyl-carrier protein] + NADP+ <=> 3-Oxoacyl-[acyl-carrier protein] + NADPH + H+ (R02767, EC 1.1.1.100). Catalysed by 3-oxoacyl-[acyl-carrier protein] reductase: N6Q81_20930.
  3-Oxostearoyl-[acp] <=> (3R)-3-Hydroxyoctadecanoyl-[acyl-carrier protein]. 3-Oxostearoyl-[acp] + NADPH + H+ <=> (3R)-3-Hydroxyoctadecanoyl-[acyl-carrier protein] + NADP+ (R07763, EC 1.1.1.100). Catalysed by 3-oxoacyl-[acyl-carrier protein] reductase: N6Q81_20930.
  Octadecanoyl-[acyl-carrier protein] => Oleoyl-[acyl-carrier protein]. Octadecanoyl-[acyl-carrier protein] + 2 Reduced ferredoxin + Oxygen + 2 H+ <=> Oleoyl-[acyl-carrier protein] + 2 Oxidized ferredoxin + 2 H2O (R03370, EC 1.14.19.2). Catalysed by acyl-[acyl-carrier protein] desaturase: N6Q81_29385.
  Hexadecanoyl-[acp] => Hexadecenoyl-[acyl-carrier protein]. Hexadecanoyl-[acp] + 2 Reduced ferredoxin + Oxygen + 2 H+ <=> Hexadecenoyl-[acyl-carrier protein] + 2 Oxidized ferredoxin + 2 H2O (R08161, EC 1.14.19.2). Catalysed by acyl-[acyl-carrier protein] desaturase: N6Q81_29385.
  Long-chain fatty acid => Long-chain acyl-CoA. ATP + Long-chain fatty acid + CoA <=> AMP + Diphosphate + Long-chain acyl-CoA (R00390, EC 6.2.1.3). Catalysed by long-chain-fatty-acid---CoA ligase: N6Q81_20170, N6Q81_29810.

[Modules complete in this genome]
  beta-Oxidation, acyl-CoA synthesis (M00086)
